Coenzyme metabolism > NAD/NADP biosynthesis > NAD homeostasis > nicotinate N-methyltransferase
Cardamine hirsuta, MapMan bin assignment (PLAZA 5.0)

Identifier: 7.9.6.1
Parent bin: Coenzyme metabolism > NAD/NADP biosynthesis > NAD homeostasis

Genes assigned to this bin (1):
- CARHR162990
